Organism: Mus musculus
Source: Rat Genome Database disease ontology annotations
Evidence codes: ISO sequence orthology

Genes annotated directly (3):
- Cbx8 (chromobox 8): ISO from ClinVar PMID:25741868
- Fbxo31 (F-box protein 31): ISO from ClinVar PMID:25741868
- Kank1 (KN motif and ankyrin repeat domains 1): ISO from ClinVar PMID:25741868

Further genes annotated to more specific terms (57):
- Tubb4a (tubulin, beta 4A class IVA)
- Des (desmin)
- Eif2b3 (eukaryotic translation initiation factor 2B, subunit 3)
- Ap4b1 (adaptor-related protein complex AP-4, beta 1)
- Ptpn11 (protein tyrosine phosphatase, non-receptor type 11)
- Mecp2 (methyl CpG binding protein 2)
- Dok7 (docking protein 7)
- Snapc4 (small nuclear RNA activating complex, polypeptide 4)
- Als2 (alsin Rho guanine nucleotide exchange factor)
- Cyp2u1 (cytochrome P450, family 2, subfamily u, polypeptide 1)
- Zfx (zinc finger protein X-linked)
- Wdr45b (WD repeat domain 45B)
- Myt1l (myelin transcription factor 1-like)
- Add3 (adducin 3)
- Ap4s1 (adaptor-related protein complex AP-4, sigma 1)
- Slc1a4 (solute carrier family 1 (glutamate/neutral amino acid transporter), member 4)
- Zdhhc15 (zinc finger, DHHC domain containing 15)
- Ap5z1 (adaptor-related protein complex 5, zeta 1 subunit)
- Chrna2 (cholinergic receptor nicotinic alpha 2 subunit)
- Hecw2 (HECT, C2 and WW domain containing E3 ubiquitin protein ligase 2)
- Capn10 (calpain 10)
- Sec31a (SEC31 homolog A, COPII coat complex component)
- Rnaseh2b (ribonuclease H2, subunit B)
- Ap4m1 (adaptor-related protein complex AP-4, mu 1)
- Eef1a2 (eukaryotic translation elongation factor 1 alpha 2)
- Washc5 (WASH complex subunit 5)
- Ehmt1 (euchromatic histone methyltransferase 1)
- Ap4e1 (adaptor-related protein complex AP-4, epsilon 1)
- Cln8 (CLN8 transmembrane ER and ERGIC protein)
- Ifih1 (interferon induced with helicase C domain 1)
- Lsm7 (LSM7 homolog, U6 small nuclear RNA and mRNA degradation associated)
- Upf3b (UPF3 regulator of nonsense transcripts homolog B (yeast))
- Tbk1 (TANK-binding kinase 1)
- F2 (coagulation factor II)
- F8 (coagulation factor VIII)
- Tango2 (transport and golgi organization 2)
- mt-Tl1 (tRNA leucine 1, mitochondrial)
- Ctnnb1 (catenin beta 1)
- Hpdl (4-hydroxyphenylpyruvate dioxygenase-like)
- Kpna4 (karyopherin subunit alpha 4)
- Kcnj10 (potassium inwardly-rectifying channel, subfamily J, member 10)
- Cftr (CF transmembrane conductance regulator)
- Gja1 (gap junction protein, alpha 1)
- Sbds (SBDS ribosome maturation factor)
- Pigt (phosphatidylinositol glycan anchor biosynthesis, class T)
- Samhd1 (SAM domain and HD domain, 1)
- Slc2a1 (solute carrier family 2 (facilitated glucose transporter), member 1)
- Isca2 (iron-sulfur cluster assembly 2)
- Ubr5 (ubiquitin protein ligase E3 component n-recognin 5)
- Kmt2a (lysine (K)-specific methyltransferase 2A)
- Polr3b (polymerase (RNA) III (DNA directed) polypeptide B)
- Clcn1 (chloride channel, voltage-sensitive 1)
- Kmt2b (lysine (K)-specific methyltransferase 2B)
- Kcnv2 (potassium channel, subfamily V, member 2)
- Gad1 (glutamate decarboxylase 1)
- Umps (uridine monophosphate synthetase)
- Stx1b (syntaxin 1B)

Disease: spastic cerebral palsy
A cerebral palsy that is caused by damage in the outer layer of the brain, the cerebral cortex, which results in increased tone, or tension, in a muscle causing abnormal movements.
Identifier: DOID:0050669
Synonyms: spastic cerebral palsies
Parent terms: is a cerebral palsy
Child terms with annotated genes: spastic diplegia (34); spastic hemiplegia (1); spastic quadriplegic cerebral palsy (26)
